Selenocysteinyl-tRNA(Sec) biosynthesis in Caenorhabditis nigoni

Class: Aminoacyl-tRNA biosynthesis. Proteins placed by automatic annotation (unreviewed entries).

Sub-pathway: selenocysteinyl-tRNA(Sec) from L-seryl-tRNA(Sec) (archaeal/eukaryal route)
Step 2 of 2: O-phospho-L-seryl-tRNA(Sec):L-selenocysteinyl-tRNA synthase (EC 2.9.1.2). Genes: Cni-secs-1 (B9Z55_019358, A0A2G5TIQ5)
  O-phospho-L-seryl-tRNA(Sec) + selenophosphate + H2O = L-selenocysteinyl-tRNA(Sec) + 2 phosphate [RHEA:25041]
